Chorismate biosynthesis in Lactobacillus kimbladii

Class: Metabolic intermediate biosynthesis. Proteins placed by automatic annotation (unreviewed entries).

Sub-pathway: chorismate from D-erythrose 4-phosphate and phosphoenolpyruvate
Step 3 of 7: 3-dehydroquinate dehydratase (EC 4.2.1.10). Genes: aroD (JF75_01150, A0A0F4LMF2)
  3-dehydroquinate = 3-dehydroshikimate + H2O [RHEA:21096]
Step 4 of 7: shikimate dehydrogenase (NADP(+)) (EC 1.1.1.25); quinate/shikimate dehydrogenase [NAD(P)(+)] (EC 1.1.1.282); quinate/shikimate dehydrogenase (NAD(+)) (EC 1.1.1.24). Genes: aroE (JF75_01090, A0A0F4LNC6)
  shikimate + NADP(+) = 3-dehydroshikimate + NADPH + H(+) [RHEA:17737]
  shikimate + NAD(+) = 3-dehydroshikimate + NADH + H(+) [RHEA:17741]
  L-quinate + NAD(+) = 3-dehydroquinate + NADH + H(+) [RHEA:22364]
Step 4 of 7: shikimate dehydrogenase (NADP(+)) (EC 1.1.1.25); quinate/shikimate dehydrogenase [NAD(P)(+)] (EC 1.1.1.282); quinate/shikimate dehydrogenase (NAD(+)) (EC 1.1.1.24). Genes: aroE (JF75_01140, A0A0F4LND1)
  shikimate + NADP(+) = 3-dehydroshikimate + NADPH + H(+) [RHEA:17737]
  L-quinate + NAD(+) = 3-dehydroquinate + NADH + H(+) [RHEA:22364]
  shikimate + NAD(+) = 3-dehydroshikimate + NADH + H(+) [RHEA:17741]
